Organism: Tripterygium wilfordii
Source: MapMan bin assignment (PLAZA 5.0)

Genes assigned to this bin (3):
- TWI23G0377
- TWI59G1044
- TWI23G0539

MapMan bin: Amino acid metabolism > degradation > aromatic amino acid > tyrosine > maleylacetoacetate isomerase
Identifier: 4.2.8.4.3
Parent bin: Amino acid metabolism > degradation > aromatic amino acid > tyrosine
